# Acarbose and validamycin biosynthesis - Marixanthomonas sp. SCSIO 43207
KEGG pathway marx00525
Organism: Marixanthomonas sp. SCSIO 43207 (Prokaryotes > Bacteria > Bacteroidota > Marixanthomonas)
Projected from a reference pathway through KEGG orthologs, so not all of it need apply to this organism.
Class: Metabolism > Biosynthesis of other secondary metabolites

Reactions:
- D-Glucose 1-phosphate => dTDP-glucose. dTTP + D-Glucose 1-phosphate <=> Diphosphate + dTDP-glucose (R02328, EC 2.7.7.24). Catalysed by glucose-1-phosphate thymidylyltransferase: INR76_03630, rfbA (INR76_03995).
- dTDP-glucose => dTDP-4-oxo-6-deoxy-D-glucose. dTDP-glucose <=> dTDP-4-oxo-6-deoxy-D-glucose + H2O (R06513, EC 4.2.1.46). Catalysed by dTDP-glucose 4,6-dehydratase: INR76_03910, rfbB (INR76_04000).
